Organism: Sulfurospirillum deleyianum DSM 6946. Proteins placed by automatic annotation (unreviewed entries).

Sub-pathway: 4-methyl-5-(2-phosphoethyl)-thiazole from 5-(2-hydroxyethyl)-4-methylthiazole
Step 1 of 1: hydroxyethylthiazole kinase (EC 2.7.1.50). Genes: thiM (Sdel_1175, D1B278)
  5-(2-hydroxyethyl)-4-methylthiazole + ATP = 4-methyl-5-(2-phosphooxyethyl)-thiazole + ADP + H(+) [RHEA:24212]

Sub-pathway: thiamine phosphate from 4-amino-2-methyl-5-diphosphomethylpyrimidine and 4-methyl-5-(2-phosphoethyl)-thiazole
Step 1 of 1: thiamine phosphate synthase (EC 2.5.1.3). Genes: thiE (Sdel_0820, D1B181)
  4-methyl-5-(2-phosphooxyethyl)-thiazole + 4-amino-2-methyl-5-(diphosphooxymethyl)pyrimidine + H(+) = thiamine phosphate + diphosphate [RHEA:22328]
  2-[(2R,5Z)-2-carboxy-4-methylthiazol-5(2H)-ylidene]ethyl phosphate + 4-amino-2-methyl-5-(diphosphooxymethyl)pyrimidine + 2 H(+) = thiamine phosphate + CO2 + diphosphate [RHEA:47844]
  2-(2-carboxy-4-methylthiazol-5-yl)ethyl phosphate + 4-amino-2-methyl-5-(diphosphooxymethyl)pyrimidine + 2 H(+) = thiamine phosphate + CO2 + diphosphate [RHEA:47848]

Sub-pathway: thiamine diphosphate from thiamine phosphate
Step 1 of 1: thiamine-phosphate kinase (EC 2.7.4.16). Genes: thiL (Sdel_1182, D1B285)
  thiamine phosphate + ATP = thiamine diphosphate + ADP [RHEA:15913]

Not placed at a step:
Member: phosphomethylpyrimidine synthase (EC 4.1.99.17). Genes: thiC (Sdel_0550, D1AZW9)
  5-amino-1-(5-phospho-beta-D-ribosyl)imidazole + S-adenosyl-L-methionine = 4-amino-2-methyl-5-(phosphooxymethyl)pyrimidine + CO + 5'-deoxyadenosine + formate + L-methionine + 3 H(+) [RHEA:24840]
Member: thiazole synthase (EC 2.8.1.10). Genes: thiG (Sdel_2164, D1B506)
  [ThiS sulfur-carrier protein]-C-terminal-Gly-aminoethanethioate + 2-iminoacetate + 1-deoxy-D-xylulose 5-phosphate = [ThiS sulfur-carrier protein]-C-terminal Gly-Gly + 2-[(2R,5Z)-2-carboxy-4-methylthiazol-5(2H)-ylidene]ethyl phosphate + 2 H2O + H(+) [RHEA:26297]
Other members. Genes: Sdel_1176 (D1B279)

Pathway: thiamine diphosphate biosynthesis (cofactor biosynthesis) in Sulfurospirillum deleyianum DSM 6946.
